# Cell cycle organisation > mitosis and meiosis > meiotic recombination > meiotic crossover > FANCM-MHF DNA remodeling complex > DNA translocase component FANCM

Organism: Ceratophyllum demersum
Source: MapMan bin assignment (PLAZA 5.0)

Genes assigned to this bin (1):
- CDE04G3479

Identifier: 13.3.5.5.4.1
Parent bin: Cell cycle organisation > mitosis and meiosis > meiotic recombination > meiotic crossover > FANCM-MHF DNA remodeling complex
